Organism: Homo sapiens
Evidence: text mining, prediction, high-throughput screens or automatic expansion of pathway diagrams; not curated as such by hand

Text-mined or predicted regulation:
HNF4A (Hepatocyte nuclear factor 4-alpha) induces transcription of [this gene product] [ExTRI, PAZAR, DoRothEA confidence D; PMID 16326388]
HOXB7 (Homeobox protein Hox-B7) induces transcription of [this gene product] [GEREDB; PMID 16405960]
JUN (Transcription factor Jun) represses transcription of [this gene product] [GEREDB; PMID 19702951]
NR1H4 (Bile acid receptor) induces transcription of [this gene product] [ExTRI; PMID 8171004]
NR3C1 (Glucocorticoid receptor) induces transcription of [this gene product] [GEREDB; PMID 16614077]
SMAD3 (SMAD family member 3) induces transcription of [this gene product] [TFactS, DoRothEA confidence D; PMID 11451955]
SMAD6 (SMAD family member 6) represses transcription of [this gene product] [GEREDB; PMID 16405960]
STAT6 (Signal transducer and activator of transcription 6) induces transcription of [this gene product] [GEREDB; PMID 16601843]
TP53 (Cellular tumor antigen p53) induces transcription of [this gene product] [ExTRI; PMID 18000166]
VDR (Vitamin D3 receptor) induces transcription of [this gene product] [GEREDB; PMID 20227497]
Transcription factors without a cited paper, each regulates transcription of [this gene product]: AR [RegNetwork, TRED, DoRothEA confidence D]; FOXA1, GATA3, STAT1, TFAP2C [PAZAR, DoRothEA confidence D]; PRDM1, ZNF217 [ReMap, DoRothEA confidence D]; TCF7 [HOCOMOCO, ReMap, DoRothEA confidence C]

Target: TNFRSF11B
Identifier: O00300
Protein name: Tumor necrosis factor receptor superfamily member 11B